Organism: Cucumis sativus L.
Source: MapMan bin assignment (PLAZA 5.0)

Genes assigned to this bin (1):
- CsaV3_3G033580

MapMan bin: Protein biosynthesis > ribosome biogenesis > large ribosomal subunit (LSU) > LSU processome > pre-60S ribosomal subunit nuclear export > export factor (ARX1)
Identifier: 17.1.2.2.2.2
Parent bin: Protein biosynthesis > ribosome biogenesis > large ribosomal subunit (LSU) > LSU processome > pre-60S ribosomal subunit nuclear export
